A KEGG organism pathway
Organism: Leptothrix cholodnii (Prokaryotes > Bacteria > Betaproteobacteria > Leptothrix)
Projected from a reference pathway through KEGG orthologs, so not all of it need apply to this organism.

[Reaction sequence 1]
Step 1: GTP => 2,5-Diamino-6-(5-phospho-D-ribosylamino)pyrimidin-4(3H)-one. GTP + 4 H2O <=> Formate + 2,5-Diamino-6-(5-phospho-D-ribosylamino)pyrimidin-4(3H)-one + 2 Orthophosphate (R00425, EC 3.5.4.25). Catalysed by GTP cyclohydrolase II: Lcho_2161, Lcho_2489; 3,4-dihydroxy 2-butanone 4-phosphate synthase / GTP cyclohydrolase II: Lcho_2489, Lcho_0855, Lcho_2935.
Step 2: 2,5-Diamino-6-(5-phospho-D-ribosylamino)pyrimidin-4(3H)-one => 5-Amino-6-(5'-phosphoribosylamino)uracil. 2,5-Diamino-6-(5-phospho-D-ribosylamino)pyrimidin-4(3H)-one + H2O <=> 5-Amino-6-(5'-phosphoribosylamino)uracil + Ammonia (R03459, EC 3.5.4.26). Catalysed by diaminohydroxyphosphoribosylaminopyrimidine deaminase / 5-amino-6-(5-phosphoribosylamino)uracil reductase: Lcho_2934.
Step 3: 5-Amino-6-(5'-phosphoribosylamino)uracil => 5-Amino-6-(5'-phospho-D-ribitylamino)uracil. 5-Amino-6-(5'-phospho-D-ribitylamino)uracil + NADP+ <=> 5-Amino-6-(5'-phosphoribosylamino)uracil + NADPH + H+ (R03458, EC 1.1.1.193). Catalysed by diaminohydroxyphosphoribosylaminopyrimidine deaminase / 5-amino-6-(5-phosphoribosylamino)uracil reductase: Lcho_2934.
Step 4: 5-Amino-6-(5'-phospho-D-ribitylamino)uracil => 5-Amino-6-(1-D-ribitylamino)uracil. 5-Amino-6-(5'-phospho-D-ribitylamino)uracil + H2O <=> 5-Amino-6-(1-D-ribitylamino)uracil + Orthophosphate (R07280, EC 3.1.3.104). Catalysed by FMN hydrolase / 5-amino-6-(5-phospho-D-ribitylamino)uracil phosphatase: Lcho_2564.
Step 5: New starting compound: D-Ribulose 5-phosphate => L-3,4-Dihydroxybutan-2-one 4-phosphate. D-Ribulose 5-phosphate <=> L-3,4-Dihydroxybutan-2-one 4-phosphate + Formate (R07281, EC 4.1.99.12). Catalysed by 3,4-dihydroxy 2-butanone 4-phosphate synthase / GTP cyclohydrolase II: Lcho_2489, Lcho_0855, Lcho_2935.
Step 6: 5-Amino-6-(1-D-ribitylamino)uracil + L-3,4-Dihydroxybutan-2-one 4-phosphate => 6,7-Dimethyl-8-(D-ribityl)lumazine. 5-Amino-6-(1-D-ribitylamino)uracil + L-3,4-Dihydroxybutan-2-one 4-phosphate <=> 6,7-Dimethyl-8-(D-ribityl)lumazine + 2 H2O + Orthophosphate (R04457, EC 2.5.1.78). Catalysed by 6,7-dimethyl-8-ribityllumazine synthase: Lcho_2936.
Step 7: 6,7-Dimethyl-8-(D-ribityl)lumazine => Riboflavin. 2 6,7-Dimethyl-8-(D-ribityl)lumazine <=> Riboflavin + 5-Amino-6-(1-D-ribitylamino)uracil (R00066, EC 2.5.1.9). Catalysed by riboflavin synthase: Lcho_2113.
Step 8: Riboflavin => FMN. ATP + Riboflavin <=> ADP + FMN (R00549, EC 2.7.1.26). Catalysed by riboflavin kinase / FMN adenylyltransferase: Lcho_1237.
Step 9: FMN => FAD. ATP + FMN <=> Diphosphate + FAD (R00161, EC 2.7.7.2). Catalysed by riboflavin kinase / FMN adenylyltransferase: Lcho_1237.

[Further reactions]
FMN => Riboflavin. FMN + H2O <=> Riboflavin + Orthophosphate (R00548, EC 3.1.3.102). Catalysed by FMN hydrolase / 5-amino-6-(5-phospho-D-ribitylamino)uracil phosphatase: Lcho_2564.
Dimethylallyl phosphate + Reduced FMN => Prenylated FMNH2. Dimethylallyl phosphate + Reduced FMN <=> Prenylated FMNH2 + Orthophosphate (R11225, EC 2.5.1.129). Catalysed by flavin prenyltransferase: Lcho_0576.
Dimethylallyl diphosphate => Dimethylallyl phosphate. Dimethylallyl diphosphate + H2O <=> Dimethylallyl phosphate + Orthophosphate (R12896, EC 3.6.1.-). Catalysed by ADP-ribose diphosphatase: Lcho_1515.
Prenol => Dimethylallyl phosphate. Prenol + ATP <=> Dimethylallyl phosphate + ADP (R12897, EC 2.7.1.-). Catalysed by hydroxyethylthiazole kinase: Lcho_2206.

This pathway is Riboflavin metabolism - Leptothrix cholodnii.
KEGG pathway lch00740
Class: Metabolism > Metabolism of cofactors and vitamins

[Modules complete in this genome]
Riboflavin biosynthesis, plants and bacteria, GTP => riboflavin/FMN/FAD (M00125)
